Organism: Pinus taeda

Inferred computationally, by protein orthology, from the curated rice pathway; names of forms and residue numbers follow that pathway's proteins.

Steps:

Step 1. GDP-mannose 4,6-dehydratase
GDP-Man [cytosol] => H2O [cytosol] + GDP-4-dehydro-6-deoxy-D-mannose [cytoplasm]
Enzyme or catalyst: GDP-mannose 4,6-dehydratase [Golgi membrane], GDP-mannose 4,6-dehydratase activity (EC 4.2.1.47)
Where:
  GDP-Man = GDP-alpha-D-mannose(2-)
  GDP-4-dehydro-6-deoxy-D-mannose = GDP-4-dehydro-6-deoxy-alpha-D-mannose
  GDP-mannose 4,6-dehydratase = any of Homologues of UDP-glucuronate 4-epimerase (LOC_OS09G32670.1), Homologues of NAD dependent epimerase/dehydratase family domain containing protein (LOC_OS04G52730.1), Homologues of GDP-mannose 4,6 dehydratase 2 (LOC_OS06G04620.1), Homologues of NAD dependent epimerase/dehydratase family domain containing protein (LOC_OS03G16980.1), Homologues of UEL-1
  Homologues of UDP-glucuronate 4-epimerase (LOC_OS09G32670.1) = any of PITA_000062256-RA, PITA_000021760-RA, PITA_000017182-RA, PITA_000058298-RA, PITA_000078422-RA, PITA_000047944-RA
  Homologues of NAD dependent epimerase/dehydratase family domain containing protein (LOC_OS04G52730.1) = any of PITA_000011227-RA, PITA_000008884-RA
  Homologues of GDP-mannose 4,6 dehydratase 2 (LOC_OS06G04620.1) = any of PITA_000043122-RA, PITA_000084502-RA, PITA_000034541-RA
  Homologues of NAD dependent epimerase/dehydratase family domain containing protein (LOC_OS03G16980.1) = any of PITA_000096143-RA, PITA_000068894-RA, PITA_000000522-RA, PITA_000088260-RA, PITA_000029134-RA, PITA_000078139-RA
  Homologues of UEL-1 = any of PITA_000011227-RA, PITA_000008884-RA
Leads on, in another pathway, to: GDP-L-fucose synthase

Participating genes (17): PITA_000000522-RA, PITA_000008884-RA, PITA_000011227-RA, PITA_000017182-RA, PITA_000021760-RA, PITA_000029134-RA, PITA_000034541-RA, PITA_000043122-RA, PITA_000047944-RA, PITA_000058298-RA, PITA_000062256-RA, PITA_000068894-RA, PITA_000078139-RA, PITA_000078422-RA, PITA_000084502-RA, PITA_000088260-RA, PITA_000096143-RA

Name of the pathway: GDP-D-rhamnose biosynthesis
Plant Reactome R-PTA-1119428

Parent pathway: Carbohydrate metabolism